A KEGG organism pathway
Organism: Streptomyces bathyalis (Prokaryotes > Bacteria > Actinomycetota > Streptomyces)
Projected from a reference pathway through KEGG orthologs, so not all of it need apply to this organism.

## Reactions
Acetyl-CoA => Malonyl-CoA. ATP + Acetyl-CoA + HCO3- <=> ADP + Orthophosphate + Malonyl-CoA (R00742, EC 6.4.1.2). Catalysed by acetyl-CoA/propionyl-CoA/long-chain acyl-CoA carboxylase, biotin carboxylase, biotin carboxyl carrier protein: G4Z16_11140.
Malonyl-CoA + Acyl-carrier protein => Malonyl-[acyl-carrier protein]. Malonyl-CoA + Acyl-carrier protein <=> CoA + Malonyl-[acyl-carrier protein] (R01626, EC 2.3.1.39). Catalysed by [acyl-carrier-protein] S-malonyltransferase: G4Z16_24440.
Long-chain trans-2-enoyl-[acyl-carrier protein] => Long-chain acyl-[acyl-carrier protein]. Long-chain acyl-[acyl-carrier protein] + NAD+ <=> Long-chain trans-2-enoyl-[acyl-carrier protein] + NADH + H+ (R13261, EC 1.3.1.118). Catalysed by meromycolic acid enoyl-[acyl-carrier protein] reductase: fabI (G4Z16_27450).
Very-long-chain trans-2-enoyl-[acyl-carrier protein] => Very-long-chain acyl-[acyl-carrier protein]. Very-long-chain acyl-[acyl-carrier protein] + NAD+ <=> Very-long-chain trans-2-enoyl-[acyl-carrier protein] + NADH + H+ (R13265, EC 1.3.1.118). Catalysed by meromycolic acid enoyl-[acyl-carrier protein] reductase: fabI.
Ultra-long-chain mono-unsaturated trans-2-enoyl-[acyl-carrier protein] => Ultra-long-chain mono-unsaturated acyl-[acyl-carrier protein]. Ultra-long-chain mono-unsaturated acyl-[acyl-carrier protein] + NAD+ <=> Ultra-long-chain mono-unsaturated trans-2-enoyl-[acyl-carrier protein] + NADH + H+ (R13269, EC 1.3.1.118). Catalysed by meromycolic acid enoyl-[acyl-carrier protein] reductase: fabI.
Ultra-long-chain di-unsaturated trans-2-enoyl-[acyl-carrier protein] => Ultra-long-chain di-unsaturated acyl-[acyl-carrier protein]. Ultra-long-chain di-unsaturated acyl-[acyl-carrier protein] + NAD+ <=> Ultra-long-chain di-unsaturated trans-2-enoyl-[acyl-carrier protein] + NADH + H+ (R13273, EC 1.3.1.118). Catalysed by meromycolic acid enoyl-[acyl-carrier protein] reductase: fabI.
Very-long-chain acyl-CoA => Very-long-chain alpha-carboxyacyl-CoA. ATP + Very-long-chain acyl-CoA + HCO3- <=> ADP + Orthophosphate + Very-long-chain alpha-carboxyacyl-CoA (R13256, EC 6.4.1.-). Catalysed by acetyl-CoA/propionyl-CoA/long-chain acyl-CoA carboxylase, biotin carboxylase, biotin carboxyl carrier protein: G4Z16_11140; propionyl-CoA/long-chain acyl-CoA carboxylase carboxyl transferase subunit: G4Z16_11120; acyl-CoA carboxylase epsilon subunit: G4Z16_11125.
Apo-[acyl-carrier protein] => Acyl-carrier protein. CoA + Apo-[acyl-carrier protein] <=> Adenosine 3',5'-bisphosphate + Acyl-carrier protein (R01625, EC 2.7.8.7). Catalysed by holo-[acyl-carrier protein] synthase: G4Z16_11915.

## Other genes on the map
G4Z16_06450: acyl carrier protein [K02078]
G4Z16_14255: acyl carrier protein [K02078]
G4Z16_24430: acyl carrier protein [K02078]

Name of this pathway: Mycolic acid biosynthesis - Streptomyces bathyalis
KEGG pathway sbat00074
Class: Metabolism > Lipid metabolism

Mycolic acids are alpha-alkyl, beta-hydroxy long-chain fatty acids, which are essential components of the cell walls of mycobacteria and related bacteria such as Nocardia and Rhodococcus. The structures of mycolic acids are composed of a meromycolic chain and an alpha-branch. Functional groups and carbon chain lengths vary depending on the genus, species and strain levels of bacteria. Corynebacteria also synthesize mycolic acids, called corynomycolic acids, which are shorter and less modified than mycobacterial mycolic acids. In mycobacteria, the biosynthetic pathway starts with de novo synthesis and elongation of fatty acids by FAS I and FAS II, respectively. FAS II products undergo further elongation, desaturation and modification to produce meromycolic acids, while carboxylation of very-long-chain acyl-CoA further elongated by FAS I yields carboxyacyl-CoA (alpha-branch). Mycolic beta-ketoester formed by condensation of the activated meromycolic chain and the carboxylated acyl chain, upon reduction, leads to the mature mycolate, TMM (trehalose monomycolate). Mycolyltransferase (Ag85) then catalyzes the transfer of a mycolate from TMM to the cell wall arabinogalactan and to other TMMs to form mAGP and TDM (trehalose dimycolate), respectively.
